L-arabinan degradation in Meira miltonrushii

Class: Glycan metabolism. Proteins placed by automatic annotation (unreviewed entries).

Other members. Genes: FA14DRAFT_162617 (A0A316V2A3), FA14DRAFT_182761 (A0A316V4J7), FA14DRAFT_182353 (A0A316V4Y1)
